Fatty acid biosynthesis in Porphyromonas crevioricanis

Class: Lipid metabolism. Proteins placed by automatic annotation (unreviewed entries).

Member: beta-ketoacyl-[acyl-carrier-protein] synthase III (EC 2.3.1.180). Genes: fabH_2 (NCTC12858_00159, A0A0A2FUC0)
  malonyl-[ACP] + acetyl-CoA + H(+) = 3-oxobutanoyl-[ACP] + CO2 + CoA [RHEA:12080]
Member: 3-oxoacyl-[acyl-carrier-protein] reductase (EC 1.1.1.100). Genes: fabG_2 (NCTC12858_01260, A0A0A2FUF8)
  a (3R)-hydroxyacyl-[ACP] + NADP(+) = a 3-oxoacyl-[ACP] + NADPH + H(+) [RHEA:17397]
Member: beta-ketoacyl-[acyl-carrier-protein] synthase I (EC 2.3.1.41); beta-ketoacyl-[acyl-carrier-protein] synthase II (EC 2.3.1.179). Genes: fabF (NCTC12858_00410, A0A0A2FJF1)
  a fatty acyl-[ACP] + malonyl-[ACP] + H(+) = a 3-oxoacyl-[ACP] + holo-[ACP] + CO2 [RHEA:22836]
  (9Z)-hexadecenoyl-[ACP] + malonyl-[ACP] + H(+) = 3-oxo-(11Z)-octadecenoyl-[ACP] + holo-[ACP] + CO2 [RHEA:55040]
Other members. Genes: acpP (NCTC12858_00409, A0A0A2FXV9)
